FMN biosynthesis in Chryseobacterium phosphatilyticum

Class: Cofactor biosynthesis. Proteins placed by automatic annotation (unreviewed entries).

Sub-pathway: FMN from riboflavin (ATP route)
Step 1 of 1: riboflavin kinase (EC 2.7.1.26); FAD synthase (EC 2.7.7.2). Genes: C1631_003260 (A0A316XGV5)
  riboflavin + ATP = FMN + ADP + H(+) [RHEA:14357]
  FMN + ATP + H(+) = FAD + diphosphate [RHEA:17237]
